Organism: Mus musculus (translated from human by orthology)
Evidence: text mining, prediction, high-throughput screens or automatic expansion of pathway diagrams; not curated as such by hand

Text-mined or predicted regulation:
- Csnk1e acts on [this gene product] [NetworKIN; PMID 17570479]
- Arid4b (AT-rich interactive domain-containing protein 4B) represses transcription of [this gene product] [GEREDB; PMID 18728284]
- [this gene product] ([this gene product]) induces transcription of [this gene product] [ExTRI; PMID 8104549]
- Transcription factors without a cited paper, each regulates transcription of [this gene product]: Ctcf, Fos, Spi1, Stat1, Tfap2c [PAZAR, DoRothEA confidence D]; Foxk1, Pcgf2, Znf740 [ReMap, DoRothEA confidence D]; Suz12, Tcf12, Usf1, Usf2 [ENCODE-proximal]
- Phosphorylation at Ser214 by Csnk1e [KEA; PMID 17570479]

Target: Hoxb6
Identifier: P09023
Protein name: Homeobox protein Hox-B6